Bile acid biosynthesis in Oncorhynchus mykiss

Class: Lipid metabolism. Proteins placed by automatic annotation (unreviewed entries).

Member: cholesterol 7alpha-monooxygenase (EC 1.14.14.23). Genes: cyp7a1-1 (N0DND1), cyp7a1-2 (N0DTH0), LOC110530204 (A0A8C7RMV9), ENSOMYG00000037603.2 (A0A8C7W8A5)
  cholesterol + reduced [NADPH--hemoprotein reductase] + O2 = 7alpha-hydroxycholesterol + oxidized [NADPH--hemoprotein reductase] + H2O + H(+) [RHEA:21812]
Other members. Genes: LOC110530204 (A0A8C7RQ73), ENSOMYG00000037603.2 (A0A8C7W8A3)
